MapMan bin: RNA biosynthesis > transcriptional regulation > transcriptional repression > PPD-KIX repressor complex > component KIX
Species: Spirodela polyrhiza
Database: MapMan bin assignment (MapMan store resource 545)
Identifier: 15.5.51.7.2
Parent bin: RNA biosynthesis > transcriptional regulation > transcriptional repression > PPD-KIX repressor complex

Genes assigned to this bin (1):
- spipo27g0021500
